Hydrogen sulfide biosynthesis in Gallibacterium salpingitidis

Class: Sulfur metabolism. Proteins placed by automatic annotation (unreviewed entries).

Sub-pathway: hydrogen sulfide from sulfite (NADPH route)
Step 1 of 1: assimilatory sulfite reductase (NADPH) (EC 1.8.1.2). Genes: cysI (QS62_02130, A0A1A7P096), QS62_02125 (A0A1A7P2B2)
  hydrogen sulfide + 3 NADP(+) + 3 H2O = sulfite + 3 NADPH + 4 H(+) [RHEA:13801]
